A KEGG organism pathway
Organism: Acropora digitifera (stony coral) (Eukaryotes > Animals > other Eumetazoa > Cnidarians)
Genes are placed on KEGG's reference pathway by orthology. The organism may not use every step.

## Reactions
  GM1 => GM2. GM1 + H2O <=> GM2 + D-Galactose (R06010, EC 3.2.1.23). Catalysed by beta-galactosidase: 107338866, 107351970.
  GM2 => GM3. GM2 + H2O <=> GM3 + N-Acetyl-D-galactosamine (R06004, EC 3.2.1.52). Catalysed by hexosaminidase: 107345100, 107346047, 107350236, 107350743, 107350744, 107350746, 107355927.

## Other genes on the map
  107335659: acetyl-coenzyme A transporter 1-like [K03372; EC 2.3.1.-]

Name of this pathway: Glycosphingolipid biosynthesis - ganglio series - Acropora digitifera (stony coral)
KEGG pathway adf00604
Class: Metabolism > Glycan biosynthesis and metabolism
